Organism: Salvia bowleyana
Source: MapMan bin assignment (PLAZA 5.0)

Genes assigned to this bin (1):
- SalBow8G1547

MapMan bin: Cytoskeleton organisation > plastid movement > actin filament-bundling factor (THRUMIN)
Identifier: 20.5.3
Parent bin: Cytoskeleton organisation > plastid movement
